Molybdopterin biosynthesis in Pyrobaculum arsenaticum

Class: Cofactor biosynthesis. Proteins placed by automatic annotation (unreviewed entries).

Member: molybdopterin molybdotransferase (EC 2.10.1.1). Genes: HC235_09820 (A0A7L4PEG6)
  adenylyl-molybdopterin + molybdate = Mo-molybdopterin + AMP + H(+) [RHEA:35047]
Member: GTP 3',8-cyclase (EC 4.1.99.22). Genes: moaA (HC235_06870, A0A7L4P9T6)
  GTP + AH2 + S-adenosyl-L-methionine = (8S)-3',8-cyclo-7,8-dihydroguanosine 5'-triphosphate + 5'-deoxyadenosine + L-methionine + A + H(+) [RHEA:49576]
Other members. Genes: HC235_06825 (A0A7L4PAA2), HC235_09825 (A0A7L4PBG7)
